Organism: Kribbella pittospori. Proteins placed by automatic annotation (unreviewed entries).

Sub-pathway: AMP from ADP
Step 1 of 1: adenylate kinase (EC 2.7.4.3). Genes: adk (E0H73_41930, A0A4R0JSN2), adk (E0H73_32415, A0A4R0KDU7), adk (E0H73_25920, A0A4R0KS04)
  AMP + ATP = 2 ADP [RHEA:12973]

Sub-pathway: AMP from adenine
Step 1 of 1: adenine phosphoribosyltransferase (EC 2.4.2.7). Genes: apt (E0H73_10785, A0A4R0KV38)
  AMP + diphosphate = 5-phospho-alpha-D-ribose 1-diphosphate + adenine [RHEA:16609]

Pathway: AMP biosynthesis via salvage pathway (purine metabolism) in Kribbella pittospori.
